Isopentenyl diphosphate biosynthesis via mevalonate pathway in Streptomyces yokosukanensis

Class: Isoprenoid biosynthesis. Proteins placed by automatic annotation (unreviewed entries).

Other members. Genes: AQI95_13925 (A0A101P6W3), AQI95_13935 (A0A101P7I7)
